DTTP biosynthesis in Thioalbus denitrificans

Class: Pyrimidine metabolism. Proteins placed by automatic annotation (unreviewed entries).

Member: thymidylate synthase (EC 2.1.1.45). Genes: thyA (DFQ59_101314, A0A369CIV5)
  dUMP + (6R)-5,10-methylene-5,6,7,8-tetrahydrofolate = 7,8-dihydrofolate + dTMP [RHEA:12104]
